Ergosterol biosynthesis in Tremella mesenterica

Class: Steroid metabolism. Proteins placed by automatic annotation (unreviewed entries).

Other members. Genes: M231_07483 (A0A4Q1B914)
